AGORA2 Lactobacillus animalis NP51: Vitamin B6 metabolism
Organism: Lactobacillus animalis NP51
7 reactions and 5 genes.
Reactions are grouped by the subsystem they have in other AGORA2 strains.

1. Erythrose 4-phosphate dehydrogenase, EC 1.2.1.72
   D-Erythrose 4-phosphate + H2O + NAD+ <-> 4-Phospho-D-erythronate + 2 H+ + NADH  (cytoplasm)
   Genes: C0L91_RS03850

2. Pyridoxine biosynthesis glutamine amidotransferase, EC 2.4.2.-
   Glyceraldehyde 3-phosphate + L-glutamine + D-ribulose 5-phosphate(2-) -> L-glutamate + 3 H2O + H+ + phosphate + Pyridoxal 5-phosphate  (cytoplasm)

3. O-Phospho-4-hydroxy-L-threonine:2-oxoglutarate aminotransferase, EC 2.6.1.52
   L-glutamate + 2-Oxo-3-hydroxy-4-phosphobutanoate <-> 2-Oxoglutarate + O-Phospho-4-hydroxy-L-threonine  (cytoplasm)
   Genes: C0L91_RS09225

4. 4-Hydroxy-L-threonine synthase, EC 4.2.3.1
   H2O + O-Phospho-4-hydroxy-L-threonine -> 4-Hydroxy-L-threonine + phosphate  (cytoplasm)
   Genes: C0L91_RS01005

5. Pyridoxamine Kinase, EC 2.7.1.35
   ATP + Pyridoxamine -> ADP + H+ + Pyridoxamine 5-phosphate  (cytoplasm)
   Genes: C0L91_RS00865 or C0L91_RS01385

6. Pyridoxal Kinase, EC 2.7.1.35
   ATP + Pyridoxal -> ADP + H+ + Pyridoxal 5-phosphate  (cytoplasm)
   Genes: C0L91_RS00865 or C0L91_RS01385

7. Pyridoxine Kinase, EC 2.7.1.35
   ATP + Pyridoxine -> ADP + H+ + Pyridoxine 5-phosphate  (cytoplasm)
   Genes: C0L91_RS01385 or C0L91_RS00865